Interaction With Cumulus Cells And The Zona Pellucida

Organism: Bos taurus
Source: Reactome R-BTA-2534343; GO: sperm-egg recognition (GO:0035036)

Inferred computationally, by protein orthology, from the curated human pathway; names of forms and residue numbers follow that pathway's proteins.

Part of: Fertilization

References, PMID: 20364096, 8195297

Steps in order:

Step 1: SPAM1 Binds Hyaluronic Acid
Equation: HUA [extracellular region] + LOC509761 [plasma membrane] => SPAM1:Hyaluronic acid [extracellular region]
Where:
  HUA = hyaluronate
  SPAM1:Hyaluronic acid = complex of HUA, LOC509761
References, PMID: 8195297
Next: step 2

Step 2: Association of ADAM and B4GALT1 With ZP3
Equation: B4GALT1 [plasma membrane] + Zona pellucida [extracellular region] + Adam Complex [plasma membrane] => Zona pellucida:B4GALT1 [extracellular region]
Where:
  Zona pellucida = complex of Ghost homologue of ZP1, OVGP1, ZP2, ZP3, ZP4
  Adam Complex = complex of ADAM2, F1MVW0, F1MJM3, G3MZT7
  Zona pellucida:B4GALT1 = complex of B4GALT1, Zona pellucida, Adam Complex
References, PMID: 20364096
Leads on, in another pathway, to: Acrosin Cleavage (in Acrosome Reaction and Sperm:Oocyte Membrane Binding)

Participating genes (10): ADAM2, B4GALT1, F1MJM3, F1MVW0, G3MZT7, LOC509761, OVGP1, ZP2, ZP3, ZP4